Organism: Homo sapiens

Components:
INS (Insulin, UniProt P01308)
B4GALNT4 (N-acetyl-beta-glucosaminyl-glycoprotein 4-beta-N-acetylgalactosaminyltransferase 1, UniProt Q76KP1)

hu.MAP: huMAP3_15161.1
Evidence: machine learning method evidence used in automatic assertion (ECO:0008004)

Complex: Predicted complex B4GALNT4-INS
Complex Portal accession: CPX-16271